A KEGG organism pathway
Organism: Methylobacterium oryzae (Prokaryotes > Bacteria > Alphaproteobacteria > Methylobacterium)
Genes are placed on KEGG's reference pathway by orthology. The organism may not use every step.

## Reactions
trans-Cinnamate => cis-3-(3-Carboxyethenyl)-3,5-cyclohexadiene-1,2-diol. trans-Cinnamate + Oxygen + NADH + H+ <=> cis-3-(3-Carboxyethenyl)-3,5-cyclohexadiene-1,2-diol + NAD+ (R06783, EC 1.14.12.19). Catalysed by 3-phenylpropionate/trans-cinnamate dioxygenase ferredoxin reductase component: MOC_4083, MOC_2232; 3-phenylpropionate/trans-cinnamate dioxygenase ferredoxin component: MOC_3741.
trans-3-Hydroxycinnamate => trans-2,3-Dihydroxycinnamate. trans-3-Hydroxycinnamate + Oxygen + NADH + H+ <=> trans-2,3-Dihydroxycinnamate + H2O + NAD+ (R06787, EC 1.14.13.127). Catalysed by 3-(3-hydroxy-phenyl)propionate hydroxylase: MOC_3589.
5-Carboxy-2-pentenoyl-CoA => (3S)-3-Hydroxyadipyl-CoA. 5-Carboxy-2-pentenoyl-CoA + H2O <=> (3S)-3-Hydroxyadipyl-CoA (R06942, EC 4.2.1.17). Catalysed by enoyl-CoA hydratase: MOC_4329.
(3S)-3-Hydroxyadipyl-CoA => 3-Oxoadipyl-CoA. (3S)-3-Hydroxyadipyl-CoA + NAD+ <=> 3-Oxoadipyl-CoA + NADH + H+ (R06941, EC 1.1.1.157). Catalysed by 3-hydroxybutyryl-CoA dehydrogenase: MOC_3331, MOC_2347.
3-(3-Hydroxyphenyl)propanoic acid => 3-(2,3-Dihydroxyphenyl)propanoate. 3-(3-Hydroxyphenyl)propanoic acid + Oxygen + NADH + H+ <=> 3-(2,3-Dihydroxyphenyl)propanoate + H2O + NAD+ (R06786, EC 1.14.13.127). Catalysed by 3-(3-hydroxy-phenyl)propionate hydroxylase: MOC_3589.
Phenylpropanoate => cis-3-(Carboxy-ethyl)-3,5-cyclo-hexadiene-1,2-diol. Phenylpropanoate + Oxygen + NADH + H+ <=> cis-3-(Carboxy-ethyl)-3,5-cyclo-hexadiene-1,2-diol + NAD+ (R06782, EC 1.14.12.19). Catalysed by 3-phenylpropionate/trans-cinnamate dioxygenase ferredoxin reductase component: MOC_4083, MOC_2232; 3-phenylpropionate/trans-cinnamate dioxygenase ferredoxin component: MOC_3741.
Phenyllactate <=> Phenylpyruvate. Phenyllactate + NAD+ <=> Phenylpyruvate + NADH + H+ (R01370, EC 1.1.1.237). Catalysed by hydroxycarboxylate dehydrogenase B: MOC_3439.
Phenylpyruvate <=> L-Phenylalanine. L-Phenylalanine + 2-Oxoglutarate <=> Phenylpyruvate + L-Glutamate (R00694, EC 2.6.1.1, 2.6.1.57, 2.6.1.9). Catalysed by aspartate aminotransferase: MOC_2191, MOC_3987; histidinol-phosphate aminotransferase: MOC_2278; aromatic-amino-acid transaminase: MOC_3913.
D-Phenylalanine => Phenylpyruvate. D-Phenylalanine + H2O + Quinone <=> Phenylpyruvate + Ammonia + Hydroquinone (R01374, EC 1.4.5.1). Catalysed by D-amino-acid dehydrogenase: MOC_5528, MOC_1920.
D-Phenylalanine <=> Phenylpyruvate. D-Phenylalanine + 2-Oxoglutarate <=> Phenylpyruvate + D-Glutamate (R01582, EC 2.6.1.21). Catalysed by D-alanine transaminase: MOC_6220.
2-Phenylacetamide => Phenylacetic acid. 2-Phenylacetamide + H2O <=> Phenylacetic acid + Ammonia (R02540, EC 3.5.1.4). Catalysed by amidase: MOC_6081, MOC_5886, MOC_1109, MOC_0444, MOC_5482, MOC_3832.
L-Phenylalanine => 2-Phenylacetamide. L-Phenylalanine + Oxygen <=> 2-Phenylacetamide + CO2 (R00698, EC 1.11.1.21). Catalysed by catalase-peroxidase: katG (MOC_5537).
Phenethylamine <=> Phenylacetaldehyde. Phenethylamine + Oxygen + H2O <=> Phenylacetaldehyde + Ammonia + Hydrogen peroxide (R02613, EC 1.4.3.4). Catalysed by monoamine oxidase: MOC_0996.
Phenyllactate <=> Phenylpyruvate. Phenyllactate + NADP+ <=> Phenylpyruvate + NADPH + H+ (R01371, EC 1.1.1.237). Catalysed by hydroxycarboxylate dehydrogenase B: MOC_3439.

This pathway is Phenylalanine metabolism - Methylobacterium oryzae.
KEGG pathway mor00360
Class: Metabolism > Amino acid metabolism
